A KEGG organism pathway
Organism: Deefgea tanakiae (Prokaryotes > Bacteria > Betaproteobacteria > Deefgea)
Derived from the reference map by orthology, which does not show that the pathway is active here.

## Reaction sequence 1
1) Acetyl-[acyl-carrier protein] + Malonyl-[acyl-carrier protein] => Acetoacetyl-[acp]. Acetyl-[acyl-carrier protein] + Malonyl-[acyl-carrier protein] <=> Acetoacetyl-[acp] + CO2 + Acyl-carrier protein (R04355, EC 2.3.1.179). Catalysed by 3-oxoacyl-[acyl-carrier-protein] synthase II: fabF (K4H28_01000).
2) Acetoacetyl-[acp] <=> (3R)-3-Hydroxybutanoyl-[acyl-carrier protein]. (3R)-3-Hydroxybutanoyl-[acyl-carrier protein] + NADP+ <=> Acetoacetyl-[acp] + NADPH + H+ (R04533, EC 1.1.1.100). Catalysed by 3-oxoacyl-[acyl-carrier protein] reductase: K4H28_03235, fabG (K4H28_00990).
3) (3R)-3-Hydroxybutanoyl-[acyl-carrier protein] <=> But-2-enoyl-[acyl-carrier protein]. (3R)-3-Hydroxybutanoyl-[acyl-carrier protein] <=> But-2-enoyl-[acyl-carrier protein] + H2O (R04428, EC 4.2.1.59). Catalysed by 3-hydroxyacyl-[acyl-carrier-protein] dehydratase: fabZ (K4H28_07145).
4) But-2-enoyl-[acyl-carrier protein] <=> Butyryl-[acp]. Butyryl-[acp] + NAD+ <=> But-2-enoyl-[acyl-carrier protein] + NADH + H+ (R04429, EC 1.3.1.9). Catalysed by enoyl-[acyl-carrier protein] reductase I: fabI (K4H28_15220), K4H28_00665. Alternatively: Butyryl-[acp] + NADP+ <=> But-2-enoyl-[acyl-carrier protein] + NADPH + H+ (R04430, EC 1.3.1.10). Catalysed by enoyl-[acyl-carrier protein] reductase I: fabI, K4H28_00665.
5) Butyryl-[acp] + Malonyl-[acyl-carrier protein] => 3-Oxohexanoyl-[acp]. Butyryl-[acp] + Malonyl-[acyl-carrier protein] <=> 3-Oxohexanoyl-[acp] + CO2 + Acyl-carrier protein (R04952, EC 2.3.1.179). Catalysed by 3-oxoacyl-[acyl-carrier-protein] synthase II: fabF.
6) 3-Oxohexanoyl-[acp] <=> (3R)-3-Hydroxyhexanoyl-[acyl-carrier protein]. (3R)-3-Hydroxyhexanoyl-[acyl-carrier protein] + NADP+ <=> 3-Oxohexanoyl-[acp] + NADPH + H+ (R04953, EC 1.1.1.100). Catalysed by 3-oxoacyl-[acyl-carrier protein] reductase: K4H28_03235, fabG.
7) (3R)-3-Hydroxyhexanoyl-[acyl-carrier protein] <=> trans-Hex-2-enoyl-[acp]. (3R)-3-Hydroxyhexanoyl-[acyl-carrier protein] <=> trans-Hex-2-enoyl-[acp] + H2O (R04954, EC 4.2.1.59). Catalysed by 3-hydroxyacyl-[acyl-carrier-protein] dehydratase: fabZ.
8) trans-Hex-2-enoyl-[acp] <=> Hexanoyl-[acp]. Hexanoyl-[acp] + NAD+ <=> trans-Hex-2-enoyl-[acp] + NADH + H+ (R04955, EC 1.3.1.9). Catalysed by enoyl-[acyl-carrier protein] reductase I: fabI, K4H28_00665. Alternatively: Hexanoyl-[acp] + NADP+ <=> trans-Hex-2-enoyl-[acp] + NADPH + H+ (R04956, EC 1.3.1.10). Catalysed by enoyl-[acyl-carrier protein] reductase I: fabI, K4H28_00665.
9) Hexanoyl-[acp] + Malonyl-[acyl-carrier protein] => 3-Oxooctanoyl-[acp]. Hexanoyl-[acp] + Malonyl-[acyl-carrier protein] <=> 3-Oxooctanoyl-[acp] + CO2 + Acyl-carrier protein (R04957, EC 2.3.1.179). Catalysed by 3-oxoacyl-[acyl-carrier-protein] synthase II: fabF.
10) 3-Oxooctanoyl-[acp] <=> (3R)-3-Hydroxyoctanoyl-[acyl-carrier protein]. (3R)-3-Hydroxyoctanoyl-[acyl-carrier protein] + NADP+ <=> 3-Oxooctanoyl-[acp] + NADPH + H+ (R04536, EC 1.1.1.100). Catalysed by 3-oxoacyl-[acyl-carrier protein] reductase: K4H28_03235, fabG.
11) (3R)-3-Hydroxyoctanoyl-[acyl-carrier protein] <=> trans-Oct-2-enoyl-[acp]. (3R)-3-Hydroxyoctanoyl-[acyl-carrier protein] <=> trans-Oct-2-enoyl-[acp] + H2O (R04537, EC 4.2.1.59). Catalysed by 3-hydroxyacyl-[acyl-carrier-protein] dehydratase: fabZ.
12) trans-Oct-2-enoyl-[acp] <=> Octanoyl-[acp]. Octanoyl-[acp] + NAD+ <=> trans-Oct-2-enoyl-[acp] + NADH + H+ (R04958, EC 1.3.1.9). Catalysed by enoyl-[acyl-carrier protein] reductase I: fabI, K4H28_00665. Alternatively: Octanoyl-[acp] + NADP+ <=> trans-Oct-2-enoyl-[acp] + NADPH + H+ (R04959, EC 1.3.1.10). Catalysed by enoyl-[acyl-carrier protein] reductase I: fabI, K4H28_00665.
13) Octanoyl-[acp] + Malonyl-[acyl-carrier protein] => 3-Oxodecanoyl-[acp]. Octanoyl-[acp] + Malonyl-[acyl-carrier protein] <=> 3-Oxodecanoyl-[acp] + CO2 + Acyl-carrier protein (R04960, EC 2.3.1.179). Catalysed by 3-oxoacyl-[acyl-carrier-protein] synthase II: fabF.
14) 3-Oxodecanoyl-[acp] <=> (3R)-3-Hydroxydecanoyl-[acyl-carrier protein]. (3R)-3-Hydroxydecanoyl-[acyl-carrier protein] + NADP+ <=> 3-Oxodecanoyl-[acp] + NADPH (R04534, EC 1.1.1.100). Catalysed by 3-oxoacyl-[acyl-carrier protein] reductase: K4H28_03235, fabG.
15) (3R)-3-Hydroxydecanoyl-[acyl-carrier protein] <=> trans-Dec-2-enoyl-[acp]. (3R)-3-Hydroxydecanoyl-[acyl-carrier protein] <=> trans-Dec-2-enoyl-[acp] + H2O (R04535, EC 4.2.1.59). Catalysed by 3-hydroxyacyl-[acyl-carrier-protein] dehydratase: fabZ.
16) trans-Dec-2-enoyl-[acp] <=> Decanoyl-[acp]. Decanoyl-[acp] + NAD+ <=> trans-Dec-2-enoyl-[acp] + NADH + H+ (R04961, EC 1.3.1.9). Catalysed by enoyl-[acyl-carrier protein] reductase I: fabI, K4H28_00665. Alternatively: Decanoyl-[acp] + NADP+ <=> trans-Dec-2-enoyl-[acp] + NADPH + H+ (R04962, EC 1.3.1.10). Catalysed by enoyl-[acyl-carrier protein] reductase I: fabI, K4H28_00665.
17) Decanoyl-[acp] + Malonyl-[acyl-carrier protein] => 3-Oxododecanoyl-[acp]. Decanoyl-[acp] + Malonyl-[acyl-carrier protein] <=> 3-Oxododecanoyl-[acp] + CO2 + Acyl-carrier protein (R04963, EC 2.3.1.179). Catalysed by 3-oxoacyl-[acyl-carrier-protein] synthase II: fabF.
18) 3-Oxododecanoyl-[acp] <=> (3R)-3-Hydroxydodecanoyl-[acyl-carrier protein]. (3R)-3-Hydroxydodecanoyl-[acyl-carrier protein] + NADP+ <=> 3-Oxododecanoyl-[acp] + NADPH + H+ (R04964, EC 1.1.1.100). Catalysed by 3-oxoacyl-[acyl-carrier protein] reductase: K4H28_03235, fabG.
19) (3R)-3-Hydroxydodecanoyl-[acyl-carrier protein] <=> trans-Dodec-2-enoyl-[acp]. (3R)-3-Hydroxydodecanoyl-[acyl-carrier protein] <=> trans-Dodec-2-enoyl-[acp] + H2O (R04965, EC 4.2.1.59). Catalysed by 3-hydroxyacyl-[acyl-carrier-protein] dehydratase: fabZ.
20) trans-Dodec-2-enoyl-[acp] <=> Dodecanoyl-[acyl-carrier protein]. Dodecanoyl-[acyl-carrier protein] + NAD+ <=> trans-Dodec-2-enoyl-[acp] + NADH + H+ (R04724, EC 1.3.1.9). Catalysed by enoyl-[acyl-carrier protein] reductase I: fabI, K4H28_00665. Alternatively: Dodecanoyl-[acyl-carrier protein] + NADP+ <=> trans-Dodec-2-enoyl-[acp] + NADPH + H+ (R04725, EC 1.3.1.10). Catalysed by enoyl-[acyl-carrier protein] reductase I: fabI, K4H28_00665.
21) Dodecanoyl-[acyl-carrier protein] + Malonyl-[acyl-carrier protein] => 3-Oxotetradecanoyl-[acp]. Dodecanoyl-[acyl-carrier protein] + Malonyl-[acyl-carrier protein] <=> 3-Oxotetradecanoyl-[acp] + CO2 + Acyl-carrier protein (R04726, EC 2.3.1.179). Catalysed by 3-oxoacyl-[acyl-carrier-protein] synthase II: fabF.
22) 3-Oxotetradecanoyl-[acp] <=> (3R)-3-Hydroxytetradecanoyl-[acyl-carrier protein]. (3R)-3-Hydroxytetradecanoyl-[acyl-carrier protein] + NADP+ <=> 3-Oxotetradecanoyl-[acp] + NADPH + H+ (R04566, EC 1.1.1.100). Catalysed by 3-oxoacyl-[acyl-carrier protein] reductase: K4H28_03235, fabG.
23) (3R)-3-Hydroxytetradecanoyl-[acyl-carrier protein] <=> trans-Tetradec-2-enoyl-[acp]. (3R)-3-Hydroxytetradecanoyl-[acyl-carrier protein] <=> trans-Tetradec-2-enoyl-[acp] + H2O (R04568, EC 4.2.1.59). Catalysed by 3-hydroxyacyl-[acyl-carrier-protein] dehydratase: fabZ.
24) trans-Tetradec-2-enoyl-[acp] <=> Tetradecanoyl-[acp]. Tetradecanoyl-[acp] + NAD+ <=> trans-Tetradec-2-enoyl-[acp] + NADH + H+ (R04966, EC 1.3.1.9). Catalysed by enoyl-[acyl-carrier protein] reductase I: fabI, K4H28_00665. Alternatively: Tetradecanoyl-[acp] + NADP+ <=> trans-Tetradec-2-enoyl-[acp] + NADPH + H+ (R04967, EC 1.3.1.10). Catalysed by enoyl-[acyl-carrier protein] reductase I: fabI, K4H28_00665.
25) Tetradecanoyl-[acp] + Malonyl-[acyl-carrier protein] => 3-Oxohexadecanoyl-[acp]. Tetradecanoyl-[acp] + Malonyl-[acyl-carrier protein] <=> 3-Oxohexadecanoyl-[acp] + CO2 + Acyl-carrier protein (R04968, EC 2.3.1.179). Catalysed by 3-oxoacyl-[acyl-carrier-protein] synthase II: fabF.
26) 3-Oxohexadecanoyl-[acp] <=> (3R)-3-Hydroxypalmitoyl-[acyl-carrier protein]. (3R)-3-Hydroxypalmitoyl-[acyl-carrier protein] + NADP+ <=> 3-Oxohexadecanoyl-[acp] + NADPH + H+ (R04543, EC 1.1.1.100). Catalysed by 3-oxoacyl-[acyl-carrier protein] reductase: K4H28_03235, fabG.
27) (3R)-3-Hydroxypalmitoyl-[acyl-carrier protein] <=> trans-Hexadec-2-enoyl-[acp]. (3R)-3-Hydroxypalmitoyl-[acyl-carrier protein] <=> trans-Hexadec-2-enoyl-[acp] + H2O (R04544, EC 4.2.1.59). Catalysed by 3-hydroxyacyl-[acyl-carrier-protein] dehydratase: fabZ.
28) trans-Hexadec-2-enoyl-[acp] <=> Hexadecanoyl-[acp]. Hexadecanoyl-[acp] + NAD+ <=> trans-Hexadec-2-enoyl-[acp] + NADH + H+ (R04969, EC 1.3.1.9). Catalysed by enoyl-[acyl-carrier protein] reductase I: fabI, K4H28_00665. Alternatively: Hexadecanoyl-[acp] + NADP+ <=> trans-Hexadec-2-enoyl-[acp] + NADPH + H+ (R04970, EC 1.3.1.10). Catalysed by enoyl-[acyl-carrier protein] reductase I: fabI, K4H28_00665.

## Reaction sequence 2 (genes listed for only part of it)
1) Acetyl-CoA <=> Malonyl-CoA. ATP + Acetyl-CoA + HCO3- <=> ADP + Orthophosphate + Malonyl-CoA (R00742, EC 6.4.1.2). Catalysed by acetyl-CoA carboxylase, biotin carboxylase subunit: accC (K4H28_10075); acetyl-CoA carboxylase carboxyl transferase subunit alpha: K4H28_07790; acetyl-CoA carboxylase biotin carboxyl carrier protein: accB (K4H28_10070).
2) Malonyl-CoA => Malonyl-[acyl-carrier protein]. Malonyl-CoA + Acyl-carrier protein <=> CoA + Malonyl-[acyl-carrier protein] (R01626, EC 2.3.1.39). Catalysed by [acyl-carrier-protein] S-malonyltransferase: fabD (K4H28_00985).
3) From the substrate of step 1: Acetyl-CoA => Acetyl-[acyl-carrier protein]. Reaction R01624. No gene is listed for this step.
4) Acetyl-[acyl-carrier protein] + Malonyl-[acyl-carrier protein] => Acetoacetyl-[acp]. Reaction R04355 (fabF), as in step 1 of reaction sequence 1.
  Alternative to steps 3-4: Acetyl-CoA + Malonyl-[acyl-carrier protein] => Acetoacetyl-[acp]. Acetyl-CoA + Malonyl-[acyl-carrier protein] <=> Acetoacetyl-[acp] + CoA + CO2 (R10707, EC 2.3.1.180). Catalysed by 3-oxoacyl-[acyl-carrier-protein] synthase III: K4H28_00980.

## Further reactions
  Hexadecanoic acid => Palmitoyl-CoA. ATP + Hexadecanoic acid + CoA <=> AMP + Palmitoyl-CoA + Diphosphate (R01280, EC 6.2.1.3). Catalysed by long-chain-fatty-acid---CoA ligase: K4H28_04990.
  Acyl-[acyl-carrier protein] + Malonyl-[acyl-carrier protein] => 3-Oxoacyl-[acyl-carrier protein]. Acyl-[acyl-carrier protein] + Malonyl-[acyl-carrier protein] <=> 3-Oxoacyl-[acyl-carrier protein] + CO2 + Acyl-carrier protein (R02768, EC 2.3.1.179). Catalysed by 3-oxoacyl-[acyl-carrier-protein] synthase II: fabF.
  3-Oxoacyl-[acyl-carrier protein] <=> (3R)-3-Hydroxyacyl-[acyl-carrier protein]. (3R)-3-Hydroxyacyl-[acyl-carrier protein] + NADP+ <=> 3-Oxoacyl-[acyl-carrier protein] + NADPH + H+ (R02767, EC 1.1.1.100). Catalysed by 3-oxoacyl-[acyl-carrier protein] reductase: K4H28_03235, fabG.
  (3R)-3-Hydroxyacyl-[acyl-carrier protein] <=> trans-2,3-Dehydroacyl-[acyl-carrier protein]. (3R)-3-Hydroxyacyl-[acyl-carrier protein] <=> trans-2,3-Dehydroacyl-[acyl-carrier protein] + H2O (R10208, EC 4.2.1.59). Catalysed by 3-hydroxyacyl-[acyl-carrier-protein] dehydratase: fabZ.
  trans-2,3-Dehydroacyl-[acyl-carrier protein] <=> Acyl-[acyl-carrier protein]. Acyl-[acyl-carrier protein] + NAD+ <=> trans-2,3-Dehydroacyl-[acyl-carrier protein] + NADH + H+ (R01403, EC 1.3.1.9). Catalysed by enoyl-[acyl-carrier protein] reductase I: fabI, K4H28_00665.
  trans-2,3-Dehydroacyl-[acyl-carrier protein] <=> Acyl-[acyl-carrier protein]. Acyl-[acyl-carrier protein] + NADP+ <=> trans-2,3-Dehydroacyl-[acyl-carrier protein] + NADPH + H+ (R01404, EC 1.3.1.10). Catalysed by enoyl-[acyl-carrier protein] reductase I: fabI, K4H28_00665.
  Hexadecanoyl-[acp] + Malonyl-[acyl-carrier protein] => 3-Oxostearoyl-[acp]. Hexadecanoyl-[acp] + Malonyl-[acyl-carrier protein] <=> 3-Oxostearoyl-[acp] + Acyl-carrier protein + CO2 (R07762, EC 2.3.1.179). Catalysed by 3-oxoacyl-[acyl-carrier-protein] synthase II: fabF.
  3-Oxostearoyl-[acp] <=> (3R)-3-Hydroxyoctadecanoyl-[acyl-carrier protein]. 3-Oxostearoyl-[acp] + NADPH + H+ <=> (3R)-3-Hydroxyoctadecanoyl-[acyl-carrier protein] + NADP+ (R07763, EC 1.1.1.100). Catalysed by 3-oxoacyl-[acyl-carrier protein] reductase: K4H28_03235, fabG.
  (3R)-3-Hydroxyoctadecanoyl-[acyl-carrier protein] <=> (2E)-Octadecenoyl-[acp]. (3R)-3-Hydroxyoctadecanoyl-[acyl-carrier protein] <=> (2E)-Octadecenoyl-[acp] + H2O (R07764, EC 2.3.1.-, 4.2.1.-). Catalysed by 3-hydroxyacyl-[acyl-carrier-protein] dehydratase: fabZ.
  (2E)-Octadecenoyl-[acp] <=> Octadecanoyl-[acyl-carrier protein]. (2E)-Octadecenoyl-[acp] + NADH + H+ <=> Octadecanoyl-[acyl-carrier protein] + NAD+ (R07765, EC 1.3.1.9). Catalysed by enoyl-[acyl-carrier protein] reductase I: fabI, K4H28_00665.
  Long-chain fatty acid => Long-chain acyl-CoA. ATP + Long-chain fatty acid + CoA <=> AMP + Diphosphate + Long-chain acyl-CoA (R00390, EC 6.2.1.3). Catalysed by long-chain-fatty-acid---CoA ligase: K4H28_04990.

## Other genes on the map
  acpP (K4H28_00995): acyl carrier protein [K02078]

Name of this pathway: Fatty acid biosynthesis - Deefgea tanakiae
KEGG pathway dtk00061
Class: Metabolism > Lipid metabolism

## Modules complete in this genome
  beta-Oxidation, acyl-CoA synthesis (M00086)
  Fatty acid biosynthesis, elongation (M00083)
